EMBL GEMs Janibacter anophelis NBRC 107843: Lipids
Organism: Janibacter anophelis NBRC 107843
5 reactions and 3 genes.
The model file names no subsystems; reactions are grouped by the subsystem or pathway that their identifiers have in BiGG, VMH, KEGG or MetaCyc, so a group may be only a fragment of its pathway.

reaction | equation | compartment | EC | gene rule | PMID
ACACT5r_1: Acetyl CoA C acyltransferase  decanoyl CoA | Acetyl-CoA + Decanoyl CoA ⇌ 3-Oxododecanoyl-CoA + CoA | cytosol | 2.3.1.16 | - | -
ACACT6r_1: Acetyl CoA C acyltransferase  dodecanoyl CoA | Acetyl-CoA + Dodecanoyl CoA n C120CoA ⇌ 3-Oxotetradecanoyl-CoA + CoA | cytosol | - | - | -
ACOAD20: Acyl CoA dehydrogenase  2 methylbutnoyl CoA | O2 + 2 2-Methylbutanoyl-CoA → 2 H2O + 2 Trans-2-Methylbut-2-enoyl-CoA | cytosol | 1.3.99.2 | WP_068313217.1 | -
ACOAD4_1: Acyl CoA dehydrogenase  decanoyl CoA | NAD+ + Decanoyl CoA ⇌ Trans-Dec-2-enoyl-CoA + H+ + NADH | cytosol | 1.1.1, 1.3.99.3 | WP_068313159.1 or WP_068319751.1 | -
ACOAD5_1: Acyl CoA dehydrogenase  dodecanoyl CoA | NAD+ + Dodecanoyl CoA n C120CoA ⇌ H+ + NADH + Trans Dodec 2 enoyl CoA | cytosol | - | WP_068313159.1 or WP_068319751.1 | -

Genes: WP_068313217.1, WP_068313159.1, WP_068319751.1